Organism: Arabidopsis thaliana
Source: MapMan bin assignment (PLAZA 5.0)

Genes assigned to this bin (3):
- AtIPCS3 (Inositol phosphorylceramide synthase 3)
- AtIPCS2 (Inositol phosphorylceramide synthase 2)
- AtIPCS1 (Inositol phosphorylceramide synthase 1)

MapMan bin: Lipid metabolism > sphingolipid biosynthesis > glycosylinositol phosphorylceramide (GIPC) biosynthesis > inositol phosphorylceramide synthase (IPCS)
Identifier: 5.4.14.1
Parent bin: Lipid metabolism > sphingolipid biosynthesis > glycosylinositol phosphorylceramide (GIPC) biosynthesis
